Organism: Aquilegia oxysepala
Source: MapMan bin assignment (PLAZA 5.0)

Genes assigned to this bin (1):
- Aqoxy7G00240

MapMan bin: Cell cycle organisation > organelle division > plastid division > peptidoglycan system > UDP-N-acetylmuramic acid pentapeptide formation > enzyme MurC
Identifier: 13.6.1.8.2.1
Parent bin: Cell cycle organisation > organelle division > plastid division > peptidoglycan system > UDP-N-acetylmuramic acid pentapeptide formation
